A KEGG organism pathway
Organism: Tachyglossus aculeatus (Australian echidna) (Eukaryotes > Animals > Mammals > Monotremata)
Genes are placed on KEGG's reference pathway by orthology. The organism may not use every step.
Only part of this genome's gene assignments is listed here.

Interactions and regulation (reference wiring, genes placed by orthology):
119948077 [CDKN2A] inhibits MDM2.
MDM2 inhibits TP53.
TP53 induces expression of FAS, BAX, BAK1, PMAIP1 and BBC3 (this link is lost in the disease state).
FASLG activates FAS.
FAS activates FADD.
FADD activates 119930999 [CASP8].
119930999 [CASP8] activates CASP3 and BID.
119930999 [CASP8] activates ATM and TP53 by phosphorylation.
ATM activates TP53 by phosphorylation.
ERBB2 activates PIK3CB group (PIK3CB, PIK3CD, PIK3CA, PIK3R1, PIK3R2, 119939968 [PIK3R1_2_3]).
ERBB2 indirectly activates MAPK3.
PIK3CB group activates PDPK1.
PDPK1 activates AKT1/AKT3/AKT2.
AKT1/AKT3/AKT2 activates CDKN1A by phosphorylation.
AKT1/AKT3/AKT2 inhibits BAD and CASP9 by phosphorylation.
AKT1/AKT3/AKT2 indirectly activates XIAP/119941365 [BIRC2_3].
XIAP/119941365 [BIRC2_3] inhibits CASP3 and CASP9.
CASP9 activates CASP3.
CDKN1A inhibits CASP3 and MAP3K5.
BAD inhibits BCL2L1 and BCL2.
BCL2 inhibits BAX and BAK1.
BCL2L1 inhibits BAX and BAK1.
MAPK3 inhibits BAD by phosphorylation.
APAF1 activates CASP9.
PMAIP1 inhibits BCL2L1 and BCL2.
BBC3 inhibits BCL2L1 and BCL2.

Genes:
PIK3CB (119925316): phosphatidylinositol-4,5-bisphosphate 3-kinase catalytic subunit alpha/beta/delta [K00922; EC 2.7.1.153]
PIK3CD (119928657): phosphatidylinositol-4,5-bisphosphate 3-kinase catalytic subunit alpha/beta/delta [K00922; EC 2.7.1.153]
PIK3CA (119950473): phosphatidylinositol-4,5-bisphosphate 3-kinase catalytic subunit alpha/beta/delta [K00922; EC 2.7.1.153]
APAF1 (119936780): apoptotic protease-activating factor [K02084]
BAD (119943754): Bcl-2-antagonist of cell death [K02158]
BAX (119933361): apoptosis regulator BAX [K02159]
BCL2 (119948810): apoptosis regulator Bcl-2 [K02161]
CASP3 (119935767): caspase 3 [K02187; EC 3.4.22.56]
REV3L (119941035): DNA polymerase zeta [K02350; EC 2.7.7.7]
FADD (119943567): FAS-associated death domain protein [K02373]
119939968: phosphoinositide-3-kinase regulatory subunit alpha/beta/delta [K02649]
PIK3R1 (119944606): phosphoinositide-3-kinase regulatory subunit alpha/beta/delta [K02649]
PIK3R2 (119950141): phosphoinositide-3-kinase regulatory subunit alpha/beta/delta [K02649]
TOP2A (119934952): DNA topoisomerase II [K03164; EC 5.6.2.2]
TOP2B (119946155): DNA topoisomerase II [K03164; EC 5.6.2.2]
POLH (119940599): DNA polymerase eta [K03509; EC 2.7.7.7]
MAPK3 (119942057): mitogen-activated protein kinase 1/3 [K04371; EC 2.7.11.24]
FASLG (119938602): tumor necrosis factor ligand superfamily member 6 [K04389]
FAS (119925640): tumor necrosis factor receptor superfamily member 6 [K04390]
119930999: caspase-8-like [K04398; EC 3.4.22.61]
CASP9 (119928374): caspase 9 [K04399; EC 3.4.22.62]
MAP3K5 (119945193): mitogen-activated protein kinase kinase kinase 5 [K04426; EC 2.7.11.25]
TP53 (119946776): tumor protein p53 [K04451]
AKT1 (119920101): RAC serine/threonine-protein kinase [K04456; EC 2.7.11.1]
AKT3 (119940742): RAC serine/threonine-protein kinase [K04456; EC 2.7.11.1]
AKT2 (119945990): RAC serine/threonine-protein kinase [K04456; EC 2.7.11.1]
BCL2L1 (119931667): Bcl-2-like 1 (apoptosis regulator Bcl-X) [K04570]
XIAP (119929887): E3 ubiquitin-protein ligase XIAP [K04725; EC 2.3.2.27]
BID (119921169): BH3 interacting domain death agonist [K04726]
ATM (119941208): serine-protein kinase ATM [K04728; EC 2.7.11.1]
ERBB2 (119934245): receptor tyrosine-protein kinase erbB-2 [K05083; EC 2.7.10.1]
ABCC2 (119925570): ATP-binding cassette, subfamily C (CFTR/MRP), member 2 [K05666]
PDPK1 (119941960): 3-phosphoinositide dependent protein kinase-1 [K06276; EC 2.7.11.1]
119948077: cyclin-dependent kinase inhibitor 2A [K06621]
CDKN1A (119930620): cyclin-dependent kinase inhibitor 1A [K06625]
MDM2 (119936774): E3 ubiquitin-protein ligase Mdm2 [K06643; EC 2.3.2.27]
MLH1 (119920680): DNA mismatch repair protein MLH1 [K08734]
MSH2 (119932463): DNA mismatch repair protein MSH2 [K08735]
MSH3 (119944567): DNA mismatch repair protein MSH3 [K08736]
MSH6 (119932419): DNA mismatch repair protein MSH6 [K08737]
PMAIP1 (119925787): phorbol-12-myristate-13-acetate-induced protein 1 [K10131]
BBC3 (119945711): Bcl-2-binding component 3 [K10132]
XPA (119948003): DNA-repair protein complementing XP-A cells [K10847]
ERCC1 (119945875): DNA excision repair protein ERCC-1 [K10849]
BAK1 (119930601): Bcl-2 homologous antagonist/killer [K14021]
SLC31A1 (119926610): solute carrier family 31 (copper transporter), member 1 [K14686]
119941365: baculoviral IAP repeat-containing protein 2/3 [K16060]
ATP7A (119929826): P-type Cu+ transporter [K17686; EC 7.2.2.8]
ATP7B (119941331): P-type Cu+ transporter [K17686; EC 7.2.2.8]
GSTP1 (119943523): glutathione S-transferase P [K23790; EC 2.5.1.18]

This pathway is Platinum drug resistance - Tachyglossus aculeatus (Australian echidna).
KEGG pathway tacu01524
Class: Human Diseases > Drug resistance: antineoplastic

Platinum-based drugs cisplatin, carboplatin and oxaliplatin are widely used in the therapy of solid malignancies, including testicular, ovarian, head and neck, colorectal, bladder and lung cancers. The mechanism of action of Platinum-based drugs involves covalent binding to purine DNA bases, which primarily leads to cellular apoptosis. Their clinical success is, however, limited due to severe side effects and intrinsic or acquired resistance to the treatment. Platinum resistance could arise from decreased drug influx, increased drug efflux, intracellular detoxification by glutathione, etc., decreased binding (e.g., due to high intracellular pH), increased DNA repair, decreased mismatch repair, defective apoptosis, and altered oncogene expression.
